A KEGG organism pathway
Organism: Lentisphaerae bacterium WC36 (Prokaryotes > Bacteria > Lentisphaerota > unclassified Lentisphaerota)
The steps and any description are KEGG's general ones. This genome's genes are matched to them by orthology.
Only part of this genome's gene assignments is listed here.

[Reactions]
* Propanoyl phosphate <=> Propanoyl-CoA. Propanoyl-CoA + Orthophosphate <=> Propanoyl phosphate + CoA (R00921, EC 2.3.1.8). Catalysed by phosphate acetyltransferase: pta (LJT99_03955).
* 2-Oxobutanoate <=> Propanoyl-CoA. 2-Oxobutanoate + CoA <=> Propanoyl-CoA + Formate (R06987, EC 2.3.1.54). Catalysed by formate C-acetyltransferase: pflB (LJT99_08310).
* Acetyl-CoA => Malonyl-CoA. ATP + Acetyl-CoA + HCO3- <=> ADP + Orthophosphate + Malonyl-CoA (R00742, EC 6.4.1.2). Catalysed by acetyl-CoA carboxylase, biotin carboxylase subunit: accC (LJT99_12040); acetyl-CoA carboxylase carboxyl transferase subunit beta: accD (LJT99_13710); acetyl-CoA carboxylase biotin carboxyl carrier protein: accB (LJT99_12045).

This pathway is Propanoate metabolism - Lentisphaerae bacterium WC36.
KEGG pathway lbac00640
Class: Metabolism > Carbohydrate metabolism
